Organism: Desulfuromonas thiophila. Proteins placed by automatic annotation (unreviewed entries).

Sub-pathway: dUMP from dCTP (dUTP route)
Step 2 of 2: dUTP diphosphatase (EC 3.6.1.23). Genes: dut (SAMN05661003_10855, A0A1G7C3E9)
  dUTP + H2O = dUMP + diphosphate + H(+) [RHEA:10248]

Pathway: dUMP biosynthesis (pyrimidine metabolism) in Desulfuromonas thiophila.
